A KEGG organism pathway
Organism: Phalacrocorax carbo (great cormorant) (Eukaryotes > Animals > Birds > other Neoaves)
Projected from a reference pathway through KEGG orthologs, so not all of it need apply to this organism.

Interactions and regulation (reference wiring, genes placed by orthology)
GNRH1 activates 104045526 [GNRHR].
104045526 [GNRHR] activates GNAS and GNA11/104047646 [GNAQ].
GNAS activates ADCY1 group (ADCY1, ADCY5, ADCY7, ADCY9).
ADCY1 group is linked to PRKACB via 3',5'-Cyclic AMP.
PRKACB activates ATF4 by phosphorylation.
GNA11/104047646 [GNAQ] activates PLCB2/PLCB4/PLCB1.
PLCB2/PLCB4/PLCB1 is linked to ITPR1/ITPR2/ITPR3 via D-myo-Inositol 1,4,5-trisphosphate.
PLCB2/PLCB4/PLCB1 is linked to PRKCA/PRKCD via Diacylglycerol.
ITPR1/ITPR2/ITPR3 is linked to CALM1/CALM2/CALML4 via Calcium cation.
CALM1/CALM2/CALML4 activates CAMK2A/CAMK2D.
PRKCA/PRKCD acts indirectly on MAP3K1 group (MAP3K1, MAP3K2, MAP3K3, MAP3K4, 104050582 [MAP3K3]), 104042136 [PLA2G4] group (104042136 [PLA2G4], 104042137 [PLA2G4], 104042382 [PLA2G4], 104042383 [PLA2G4], 104046958 [PLA2G4], 104046959 [PLA2G4], 104048736 [PLA2G4]) and PLD1.
PRKCA/PRKCD activates RAF1 by phosphorylation.
MAP3K1 group activates MAP2K3/MAP2K6 by phosphorylation.
MAP2K3/MAP2K6 activates MAPK12 group (MAPK12, MAPK14, MAPK13, MAPK11) by phosphorylation.
RAF1 activates MAP2K1/MAP2K2 by phosphorylation.
MAP2K1/MAP2K2 activates MAPK1 by phosphorylation.
MAPK1 activates EGR1 by phosphorylation.
MMP2 activates HBEGF.
HBEGF activates EGFR.
EGFR activates GRB2.
GRB2 activates SOS2/SOS1.
SOS2/SOS1 activates HRAS/KRAS/NRAS.
HRAS/KRAS/NRAS activates RAF1.
CDC42 acts indirectly on MAP3K1.
MAPK10/MAPK9/MAPK8 activates JUN by phosphorylation.

Genes
GNRH1 (104048636): progonadoliberin-1 [K05252]
104045526: gonadotropin-releasing hormone II receptor-like [K04280]
GNAS (104048871): guanine nucleotide-binding protein G(s) subunit alpha [K04632]
ADCY1 (104052958): adenylate cyclase type 1 [K08041; EC 4.6.1.1]
ADCY5 (104050888): adenylate cyclase type 5 [K08045; EC 4.6.1.1]
ADCY7 (104042414): adenylate cyclase type 7 [K08047; EC 4.6.1.1]
ADCY9 (104052519): adenylate cyclase type 9 [K08049; EC 4.6.1.1]
PRKACB (104040020): cAMP-dependent protein kinase catalytic subunit beta-like [K04345; EC 2.7.11.11]
ATF4 (104049476): cyclic AMP-dependent transcription factor ATF-4 [K04374]
104047646: LOW QUALITY PROTEIN: guanine nucleotide-binding protein G(q) subunit alpha-like [K04634]
GNA11 (104044867): guanine nucleotide-binding protein subunit alpha-11 isoform X1 [K04635]
PLCB2 (104042484): 1-phosphatidylinositol 4,5-bisphosphate phosphodiesterase beta-2 [K05858; EC 3.1.4.11]
PLCB4 (104042697): 1-phosphatidylinositol 4,5-bisphosphate phosphodiesterase beta-4 [K05858; EC 3.1.4.11]
PLCB1 (104045382): 1-phosphatidylinositol 4,5-bisphosphate phosphodiesterase beta-1 [K05858; EC 3.1.4.11]
ITPR1 (104042825): inositol 1,4,5-trisphosphate receptor type 1 [K04958]
ITPR2 (104053012): LOW QUALITY PROTEIN: inositol 1,4,5-trisphosphate receptor type 2-like [K04959]
ITPR3 (104053101): LOW QUALITY PROTEIN: inositol 1,4,5-trisphosphate receptor type 3-like [K04960]
CALM1 (104046028): LOW QUALITY PROTEIN: calmodulin-A-like [K02183]
CALM2 (104047606): calmodulin-A-like [K02183]
CALML4 (104048721): calmodulin-like protein 4 [K02183]
CAMK2A (104049071): calcium/calmodulin-dependent protein kinase type II subunit alpha-like [K04515; EC 2.7.11.17]
CAMK2D (104050127): calcium/calmodulin-dependent protein kinase type II subunit delta [K04515; EC 2.7.11.17]
PRKCA (104046651): protein kinase C alpha type [K02677; EC 2.7.11.13]
PRKCD (104039912): protein kinase C delta type isoform X1 [K06068; EC 2.7.11.13]
CACNA1D (104047042): voltage-dependent L-type calcium channel subunit alpha-1D [K04851]
MAP3K1 (104051671): mitogen-activated protein kinase kinase kinase 1 [K04416; EC 2.7.11.25]
MAP3K2 (104040558): mitogen-activated protein kinase kinase kinase 2 [K04420; EC 2.7.11.25]
104050582: mitogen-activated protein kinase kinase kinase 3-like [K04421; EC 2.7.11.25]
MAP3K3 (104052496): mitogen-activated protein kinase kinase kinase 3 isoform X1 [K04421; EC 2.7.11.25]
MAP3K4 (104052344): mitogen-activated protein kinase kinase kinase 4 [K04428; EC 2.7.11.25]
MAP2K3 (104043088): dual specificity mitogen-activated protein kinase kinase 3 [K04432; EC 2.7.12.2]
MAP2K6 (104046303): dual specificity mitogen-activated protein kinase kinase 6 [K04433; EC 2.7.12.2]
MAPK12 (104045500): LOW QUALITY PROTEIN: mitogen-activated protein kinase 12-like [K04441; EC 2.7.11.24]
MAPK14 (104048216): mitogen-activated protein kinase 14 [K04441; EC 2.7.11.24]
MAPK13 (104051094): mitogen-activated protein kinase 13 [K04441; EC 2.7.11.24]
MAPK11 (104053513): mitogen-activated protein kinase 11-like [K04441; EC 2.7.11.24]
104042136: cytosolic phospholipase A2 epsilon-like [K16342; EC 3.1.1.4]
104042137: cytosolic phospholipase A2 epsilon-like [K16342; EC 3.1.1.4]
104042382: cytosolic phospholipase A2 epsilon-like [K16342; EC 3.1.1.4]
104042383: cytosolic phospholipase A2 epsilon-like [K16342; EC 3.1.1.4]
104046958: cytosolic phospholipase A2 epsilon-like [K16342; EC 3.1.1.4]
104046959: cytosolic phospholipase A2 epsilon-like [K16342; EC 3.1.1.4]
104048736: cytosolic phospholipase A2 zeta-like [K16342; EC 3.1.1.4]
PLD1 (104048002): phospholipase D1 [K01115; EC 3.1.4.4]
CDC42 (104050954): cell division control protein 42 homolog [K04393]
MAPK10 (104043989): mitogen-activated protein kinase 10 [K04440; EC 2.7.11.24]
MAPK9 (104049434): mitogen-activated protein kinase 9 isoform X1 [K04440; EC 2.7.11.24]
MAPK8 (104053402): mitogen-activated protein kinase 8 isoform X1 [K04440; EC 2.7.11.24]
JUN (104042855): transcription factor AP-1 [K04448]
CGA (104050176): glycoprotein hormones alpha chain [K08522]
FSHB (104044019): follitropin subunit beta [K05250]
MMP2 (104050385): 72 kDa type IV collagenase isoform X1 [K01398; EC 3.4.24.24]
HBEGF (104043100): proheparin-binding EGF-like growth factor [K08523]
EGFR (104047900): epidermal growth factor receptor [K04361; EC 2.7.10.1]
GRB2 (104051245): growth factor receptor-bound protein 2 isoform X1 [K04364]
SOS2 (104042105): son of sevenless homolog 2 [K03099]
SOS1 (104051769): son of sevenless homolog 1-like [K03099]
HRAS (104044440): GTPase HRas [K02833]
KRAS (104040291): GTPase KRas [K07827]
NRAS (104050760): GTPase NRas [K07828]
RAF1 (104051126): RAF proto-oncogene serine/threonine-protein kinase isoform X1 [K04366; EC 2.7.11.1]
MAP2K1 (104052467): dual specificity mitogen-activated protein kinase kinase 1 [K04368; EC 2.7.12.2]
MAP2K2 (104050091): dual specificity mitogen-activated protein kinase kinase 2 [K04369; EC 2.7.12.2]
MAPK1 (104043039): mitogen-activated protein kinase 1 [K04371; EC 2.7.11.24]
EGR1 (104046104): early growth response protein 1 [K09203]

Name of this pathway: GnRH signaling pathway - Phalacrocorax carbo (great cormorant)
KEGG pathway pcao04912
Class: Organismal Systems > Endocrine system
